MapMan bin: Multi-process regulation > G-protein-dependent signalling > heterotrimeric G-protein complex > component beta
Species: Oryza sativa ssp. japonica
Database: MapMan bin assignment (PLAZA 5.0)
Identifier: 27.9.2.3
Parent bin: Multi-process regulation > G-protein-dependent signalling > heterotrimeric G-protein complex

Genes assigned to this bin (1):
- LOC4333680 (guanine nucleotide-binding protein subunit beta-like)
